Organism: Mus musculus
Source: Rat Genome Database disease ontology annotations
Evidence codes: ISO sequence orthology

Genes annotated directly (1):
- Tmem106b (transmembrane protein 106B): ISO from OMIM; ISO from ClinVar PMID:10338095

Disease: hypomyelinating leukodystrophy 16
A hypomyelinating leukodystrophy characterized by onset of hypotonia, nystagmus, and mildly delayed motor development in infancy that has material basis in heterozygous mutation in the TMEM106B gene on chromosome 7p21.
Identifier: DOID:0070405
Synonyms: HLD16; TMEM106B-RELATED CONDITION
Parent terms: is a autosomal dominant disease; is a hypomyelinating leukodystrophy
